CTP biosynthesis via salvage pathway in Carnobacterium divergens DSM 20623

Class: Pyrimidine metabolism. Proteins placed by automatic annotation (unreviewed entries).

Sub-pathway: CTP from cytidine
Step 1 of 3: uridine/cytidine kinase (EC 2.7.1.48). Genes: udk (IV74_GL002118, A0A0R2HSH3)
  cytidine + ATP = CMP + ADP + H(+) [RHEA:24674]
  uridine + ATP = UMP + ADP + H(+) [RHEA:16825]
